S-adenosyl-L-methionine biosynthesis in Lebetimonas natsushimae

Class: Amino-acid biosynthesis. Proteins placed by automatic annotation (unreviewed entries).

Sub-pathway: S-adenosyl-L-methionine from L-methionine
Step 1 of 1: methionine adenosyltransferase (EC 2.5.1.6). Genes: metK (LNAT_P0501, A0A292YCK4)
  L-methionine + ATP + H2O = S-adenosyl-L-methionine + phosphate + diphosphate [RHEA:21080]
